L-threonine biosynthesis in Ruegeria marina

Class: Amino-acid biosynthesis. Proteins placed by automatic annotation (unreviewed entries).

Sub-pathway: L-threonine from L-aspartate
Step 1 of 5: aspartate kinase (EC 2.7.2.4). Genes: SAMN04488239_106177 (A0A1G6TT23)
  L-aspartate + ATP = 4-phospho-L-aspartate + ADP [RHEA:23776]
Step 2 of 5: aspartate-semialdehyde dehydrogenase (EC 1.2.1.11). Genes: asd (SAMN04488239_103332, A0A1G6P971)
  L-aspartate 4-semialdehyde + phosphate + NADP(+) = 4-phospho-L-aspartate + NADPH + H(+) [RHEA:24284]
Step 5 of 5: threonine synthase (EC 4.2.3.1). Genes: SAMN04488239_106159 (A0A1G6TSN7)
  O-phospho-L-homoserine + H2O = L-threonine + phosphate [RHEA:10840]

Not placed at a step:
Other members. Genes: SAMN04488239_11027 (A0A1G6XBN5)
